# Protein modification > lipidation > Cys-linked prenylation

Organism: Lotus japonicus
Source: MapMan bin assignment (MapMan store resource 543)

Protein modification > lipidation > Cys-linked prenylation > type-I protein prenyltransferase heterodimer (3):
- lotjagi1g1v0538700
- lotjagi2g1v0247100
- lotjagi3g1v0294100

Protein modification > lipidation > Cys-linked prenylation > farnesylcysteine recycling (4):
lotjagi6g1v0127600, lotjagi1g1v0353900, lotjagi1g1v0353800, lotjagi1g1v0322500

Identifier: 18.3.2
Parent bin: Protein modification > lipidation
Child terms with annotated genes: Protein modification > lipidation > Cys-linked prenylation > type-I protein prenyltransferase heterodimer (3); Protein modification > lipidation > Cys-linked prenylation > farnesylcysteine recycling (4)
